# One carbon pool by folate - Isoptericola dokdonensis
KEGG pathway ido00670
Organism: Isoptericola dokdonensis (Prokaryotes > Bacteria > Actinomycetota > Isoptericola)
Derived from the reference map by orthology, which does not show that the pathway is active here.
Class: Metabolism > Metabolism of cofactors and vitamins

## C1-unit interconversion, prokaryotes (module M00140, partly present)
1. Tetrahydrofolate <=> 5,10-Methylenetetrahydrofolate. 5,10-Methylenetetrahydrofolate + Glycine + H2O <=> Tetrahydrofolate + L-Serine (R00945, EC 2.1.2.1). Catalysed by glycine hydroxymethyltransferase: glyA1 (I598_1448).
2. 5,10-Methylenetetrahydrofolate <=> 5,10-Methenyltetrahydrofolate. 5,10-Methylenetetrahydrofolate + NADP+ <=> 5,10-Methenyltetrahydrofolate + NADPH (R01220, EC 1.5.1.5). Catalysed by methylenetetrahydrofolate dehydrogenase (NADP+) / methenyltetrahydrofolate cyclohydrolase: folD (I598_1447).
3. 5,10-Methenyltetrahydrofolate <=> 10-Formyltetrahydrofolate. 5,10-Methenyltetrahydrofolate + H2O <=> 10-Formyltetrahydrofolate + H+ (R01655, EC 3.5.4.9). Catalysed by methylenetetrahydrofolate dehydrogenase (NADP+) / methenyltetrahydrofolate cyclohydrolase: folD.
4. 10-Formyltetrahydrofolate <=> Tetrahydrofolate. Reaction R00943. No gene is listed for this step.

## Methionine degradation (module M00035, partly present)
1. L-Methionine => S-Adenosyl-L-methionine. Orthophosphate + Diphosphate + S-Adenosyl-L-methionine <=> ATP + L-Methionine + H2O (R00177, EC 2.5.1.6). Catalysed by S-adenosylmethionine synthetase: metK (I598_0598).
2. S-Adenosyl-L-methionine => S-Adenosyl-L-homocysteine. Reaction R04858. No gene is listed for this step.
3. S-Adenosyl-L-homocysteine => L-Homocysteine. S-Adenosyl-L-homocysteine + H2O <=> Adenosine + L-Homocysteine (R00192, EC 3.13.2.1). Catalysed by adenosylhomocysteinase: ahcY (I598_3362).
4. L-Serine + L-Homocysteine => L-Cystathionine. Reaction R01290. No gene is listed for this step.

## Further reactions
* 5-Methyltetrahydrofolate <=> Tetrahydrofolate. 5-Methyltetrahydrofolate + L-Homocysteine <=> Tetrahydrofolate + L-Methionine (R00946, EC 2.1.1.13). Catalysed by 5-methyltetrahydrofolate--homocysteine methyltransferase: metH (I598_0417).
* Tetrahydrofolate <=> 5,10-Methylenetetrahydrofolate. [Protein]-S8-aminomethyldihydrolipoyllysine + Tetrahydrofolate <=> Dihydrolipoylprotein + 5,10-Methylenetetrahydrofolate + Ammonia (R04125, EC 2.1.2.10). Catalysed by glycine cleavage system T protein (aminomethyltransferase): gcvT (I598_2433).
* 5,10-Methylenetetrahydrofolate <=> Dihydrofolate. dUMP + 5,10-Methylenetetrahydrofolate <=> Dihydrofolate + dTMP (R02101, EC 2.1.1.45). Catalysed by thymidylate synthase: thyA (I598_3128).
* Dihydrofolate <=> Tetrahydrofolate. Tetrahydrofolate + NAD+ <=> Dihydrofolate + NADH + H+ (R00936, EC 1.5.1.3). Catalysed by dihydrofolate reductase: folA_3 (I598_3129).
* Dihydrofolate <=> Tetrahydrofolate. Tetrahydrofolate + NADP+ <=> Dihydrofolate + NADPH + H+ (R00939, EC 1.5.1.3). Catalysed by dihydrofolate reductase: folA_3.
* 5,10-Methylenetetrahydrofolate => 5-Methyltetrahydrofolate. 5-Methyltetrahydrofolate + NAD+ <=> 5,10-Methylenetetrahydrofolate + NADH + H+ (R07168, EC 1.5.1.54). Catalysed by methylenetetrahydrofolate reductase (NADH): metF (I598_2534).
* 5,10-Methenyltetrahydrofolate => Folinic acid. Folinic acid <=> 5,10-Methenyltetrahydrofolate + H2O (R02300, EC 2.1.2.10). Catalysed by glycine cleavage system T protein (aminomethyltransferase): gcvT.
* Folinic acid => 5,10-Methenyltetrahydrofolate. ATP + Folinic acid + H+ <=> ADP + Orthophosphate + 5,10-Methenyltetrahydrofolate (R02301, EC 6.3.3.2). Catalysed by 5-formyltetrahydrofolate cyclo-ligase: I598_3155.
* 5,10-Methenyltetrahydrofolate => Tetrahydrofolate. 5'-Phosphoribosylglycinamide + 5,10-Methenyltetrahydrofolate + H2O <=> 5'-Phosphoribosyl-N-formylglycinamide + Tetrahydrofolate (R04326, EC 2.1.2.2). Catalysed by phosphoribosylglycinamide formyltransferase 1: purN (I598_1503).
* 10-Formyltetrahydrofolate => Tetrahydrofolate. 10-Formyltetrahydrofolate + H2O <=> Formate + Tetrahydrofolate (R00944, EC 3.5.1.10). Catalysed by formyltetrahydrofolate deformylase: purU (I598_1476).
* 10-Formyltetrahydrofolate <=> Tetrahydrofolate. 10-Formyltetrahydrofolate + 5'-Phosphoribosylglycinamide <=> Tetrahydrofolate + 5'-Phosphoribosyl-N-formylglycinamide (R04325, EC 2.1.2.2). Catalysed by phosphoribosylglycinamide formyltransferase 1: purN.
* 10-Formyltetrahydrofolate <=> Tetrahydrofolate. 10-Formyltetrahydrofolate + 1-(5'-Phosphoribosyl)-5-amino-4-imidazolecarboxamide <=> Tetrahydrofolate + 1-(5'-Phosphoribosyl)-5-formamido-4-imidazolecarboxamide (R04560, EC 2.1.2.3). Catalysed by phosphoribosylaminoimidazolecarboxamide formyltransferase / IMP cyclohydrolase: purH (I598_1495).
* Folate => Tetrahydrofolate. Tetrahydrofolate + 2 NAD+ <=> Folate + 2 NADH + 2 H+ (R00937, EC 1.5.1.3). Catalysed by dihydrofolate reductase: folA_3.
* Folate => Tetrahydrofolate. Tetrahydrofolate + 2 NADP+ <=> Folate + 2 NADPH + 2 H+ (R00940, EC 1.5.1.3). Catalysed by dihydrofolate reductase: folA_3.
* Folate <=> Dihydrofolate. Dihydrofolate + NAD+ <=> Folate + NADH + H+ (R02235, EC 1.5.1.3). Catalysed by dihydrofolate reductase: folA_3.
* Folate <=> Dihydrofolate. Dihydrofolate + NADP+ <=> Folate + NADPH + H+ (R02236, EC 1.5.1.3). Catalysed by dihydrofolate reductase: folA_3.

## Other genes on the map
* gcvP (I598_2434): Glycine dehydrogenase (decarboxylating) [K00281; EC 1.4.4.2]
* lpdC (I598_0102): Dihydrolipoyl dehydrogenase [K00382; EC 1.8.1.4]
* gcvH (I598_2432): Glycine cleavage system H protein [K02437]

## Modules complete in this genome
* Glycine cleavage system (M00621)
